Nitrogen metabolism - Bifidobacterium aquikefiricola
KEGG pathway baqk00910
Organism: Bifidobacterium aquikefiricola (Prokaryotes > Bacteria > Actinomycetota > Bifidobacterium)
Genes are placed on KEGG's reference pathway by orthology. The organism may not use every step.
Only part of this genome's gene assignments is listed here.
Class: Metabolism > Energy metabolism

The biological process of the nitrogen cycle is a complex interplay among different microorganisms catalyzing different reactions, where nitrogen is found in various oxidation states ranging from +5 in nitrate to -3 in ammonia. The core nitrogen cycle involves four reduction pathways and two oxidation pathways. Nitrogen fixation is the process of reducing atmospheric molecular nitrogen to ammonia, a biologically useful reduced form incorporated into amino acids and other vital compounds. The ability of fixing atmospheric nitrogen by the nitrogenase enzyme complex is present in restricted prokaryotes (diazotrophs). The other reduction pathways are assimilatory nitrate reduction and dissimilatory nitrate reduction both for conversion to ammonia, and denitrification. Denitrification is a respiration in which nitrate or nitrite is reduced as a terminal electron acceptor under low oxygen or anoxic conditions, producing gaseous nitrogen compounds (N2, NO and N2O) to the atmosphere. The two oxidation pathways are nitrification and anaerobic ammonium oxidation (anammox). Nitrification is the oxidation of ammonia (NH3) with oxygen into nitrite followed by the oxidation of nitrite into nitrate. The first step is performed by ammonia-oxidizing microorganisms (e.g., Nitrosomonas and Nitrosococcus) and the second step by nitrite-oxidizing microorganisms (e.g., Nitrobacter). Anammox is a biochemical process of oxidizing ammonium (NH4+) into dinitrogen gas (N2) using nitrite as an electron acceptor. It occurs in the anammoxosome, a membrane bound compartment inside the cytoplasm, of anammox bacteria (e.g., Planctomycetes).

Reactions:
* Ammonia => L-Glutamine. ATP + L-Glutamate + Ammonia <=> ADP + Orthophosphate + L-Glutamine (R00253, EC 6.3.1.2). Catalysed by glutamine synthetase: glnA (QN215_04035), glnA (QN215_06385).
* L-Glutamate <=> Ammonia. L-Glutamate + NADP+ + H2O <=> 2-Oxoglutarate + Ammonia + NADPH + H+ (R00248, EC 1.4.1.13). Catalysed by glutamate synthase (NADPH) large chain: gltB (QN215_04180).
* L-Glutamine => L-Glutamate. 2 L-Glutamate + NADP+ <=> L-Glutamine + 2-Oxoglutarate + NADPH + H+ (R00114, EC 1.4.1.13). Catalysed by glutamate synthase (NADPH) large chain: gltB.
